MapMan bin: RNA processing > RNA modification > tRNA methylation > tRNA guanosine-methyltransferase (TRM3)
Species: Malus domestica
Database: MapMan bin assignment (PLAZA 5.0)
Identifier: 16.5.7.8
Parent bin: RNA processing > RNA modification > tRNA methylation

Genes assigned to this bin (1):
- MD04G1055600
